L-cysteine biosynthesis in Vibrio hepatarius

Class: Amino-acid biosynthesis. Proteins placed by automatic annotation (unreviewed entries).

Sub-pathway: L-cysteine from L-serine
Step 1 of 2: serine O-acetyltransferase (EC 2.3.1.30). Genes: cysE (AKJ31_16420, A0A0M0HXJ7), AKJ31_01775 (A0A0M0I4T0)
  L-serine + acetyl-CoA = O-acetyl-L-serine + CoA [RHEA:24560]
Step 2 of 2: cysteine synthase (EC 2.5.1.47). Genes: AKJ31_12370 (A0A0M0I084)
  O-acetyl-L-serine + hydrogen sulfide = L-cysteine + acetate [RHEA:14829]
